Pantothenate and CoA biosynthesis - Sanguibacter biliveldensis
KEGG pathway sbil00770
Organism: Sanguibacter biliveldensis (Prokaryotes > Bacteria > Actinomycetota > Sanguibacter)
Genes are placed on KEGG's reference pathway by orthology. The organism may not use every step.
Only part of this genome's gene assignments is listed here.
Class: Metabolism > Metabolism of cofactors and vitamins

[Pantothenate biosynthesis, valine/L-aspartate => pantothenate (module M00119, complete in this genome)]
1. L-Valine <=> 3-Methyl-2-oxobutanoic acid. L-Valine + 2-Oxoglutarate <=> 3-Methyl-2-oxobutanoic acid + L-Glutamate (R01214, EC 2.6.1.42). Catalysed by branched-chain amino acid aminotransferase: SANBI_001067, SANBI_001609.
2. 3-Methyl-2-oxobutanoic acid => 2-Dehydropantoate. 5,10-Methylenetetrahydrofolate + 3-Methyl-2-oxobutanoic acid + H2O <=> Tetrahydrofolate + 2-Dehydropantoate (R01226, EC 2.1.2.11). Catalysed by 3-methyl-2-oxobutanoate hydroxymethyltransferase: panB (SANBI_001453).
3. 2-Dehydropantoate <=> (R)-Pantoate. (R)-Pantoate + NADP+ <=> 2-Dehydropantoate + NADPH + H+ (R02472, EC 1.1.1.169). Catalysed by 2-dehydropantoate 2-reductase: SANBI_000620, SANBI_003346.
4. New starting compound: L-Aspartate => beta-Alanine. L-Aspartate <=> beta-Alanine + CO2 (R00489, EC 4.1.1.11). Catalysed by aspartate 1-decarboxylase: SANBI_003147.
5. (R)-Pantoate + beta-Alanine => Pantothenate. ATP + (R)-Pantoate + beta-Alanine <=> AMP + Diphosphate + Pantothenate (R02473, EC 6.3.2.1). Catalysed by pantoate--beta-alanine ligase: panC (SANBI_003148).

[Coenzyme A biosynthesis, pantothenate => CoA (module M00120, complete in this genome)]
1. Pantothenate => D-4'-Phosphopantothenate. ATP + Pantothenate <=> ADP + D-4'-Phosphopantothenate (R03018, EC 2.7.1.33). Catalysed by type I pantothenate kinase: coaA (SANBI_002860).
2. D-4'-Phosphopantothenate => (R)-4'-Phosphopantothenoyl-L-cysteine. CTP + D-4'-Phosphopantothenate + L-Cysteine <=> CMP + Diphosphate + (R)-4'-Phosphopantothenoyl-L-cysteine (R04231, EC 6.3.2.5). Catalysed by phosphopantothenoylcysteine decarboxylase / phosphopantothenate---cysteine ligase: SANBI_001752.
3. (R)-4'-Phosphopantothenoyl-L-cysteine => Pantetheine 4'-phosphate. (R)-4'-Phosphopantothenoyl-L-cysteine <=> Pantetheine 4'-phosphate + CO2 (R03269, EC 4.1.1.36). Catalysed by phosphopantothenoylcysteine decarboxylase / phosphopantothenate---cysteine ligase: SANBI_001752.
4. Pantetheine 4'-phosphate <=> Dephospho-CoA. ATP + Pantetheine 4'-phosphate <=> Diphosphate + Dephospho-CoA (R03035, EC 2.7.7.3). Catalysed by pantetheine-phosphate adenylyltransferase: coaD (SANBI_001113).
5. Dephospho-CoA => CoA. ATP + Dephospho-CoA <=> ADP + CoA (R00130, EC 2.7.1.24). Catalysed by dephospho-CoA kinase: coaE (SANBI_001980).

[Further reactions]
CoA + Apo-[acyl-carrier protein] => Acyl-carrier protein + Adenosine 3',5'-bisphosphate. CoA + Apo-[acyl-carrier protein] <=> Adenosine 3',5'-bisphosphate + Acyl-carrier protein (R01625, EC 2.7.8.7). Catalysed by holo-[acyl-carrier protein] synthase: SANBI_002858.
Pyruvate => (S)-2-Acetolactate. (S)-2-Acetolactate + CO2 <=> 2 Pyruvate (R00226, EC 2.2.1.6). Catalysed by acetolactate synthase I/II/III large subunit: SANBI_001057; acetolactate synthase I/III small subunit: ilvN (SANBI_001058).
(S)-2-Acetolactate => (R)-2,3-Dihydroxy-3-methylbutanoate. (R)-2,3-Dihydroxy-3-methylbutanoate + NADP+ <=> (S)-2-Acetolactate + NADPH + H+ (R04439, EC 1.1.1.86). Catalysed by ketol-acid reductoisomerase: ilvC (SANBI_001059).
(R)-2,3-Dihydroxy-3-methylbutanoate => 3-Methyl-2-oxobutanoic acid. (R)-2,3-Dihydroxy-3-methylbutanoate <=> 3-Methyl-2-oxobutanoic acid + H2O (R04441, EC 4.2.1.9). Catalysed by dihydroxy-acid dehydratase: ilvD (SANBI_001054).
5,6-Dihydrouracil => 3-Ureidopropionate. 5,6-Dihydrouracil + H2O <=> 3-Ureidopropionate (R02269, EC 3.5.2.2). Catalysed by dihydropyrimidinase: hydA (SANBI_002382).
3-Ureidopropionate => beta-Alanine. 3-Ureidopropionate + H2O <=> beta-Alanine + CO2 + Ammonia (R00905, EC 3.5.1.6). Catalysed by beta-ureidopropionase: SANBI_002383.
Pantetheine => Pantetheine 4'-phosphate. ATP + Pantetheine <=> ADP + Pantetheine 4'-phosphate (R02971, EC 2.7.1.33). Catalysed by type I pantothenate kinase: coaA.
N-((R)-Pantothenoyl)-L-cysteine => (R)-4'-Phosphopantothenoyl-L-cysteine. ATP + N-((R)-Pantothenoyl)-L-cysteine <=> ADP + (R)-4'-Phosphopantothenoyl-L-cysteine (R04391, EC 2.7.1.33). Catalysed by type I pantothenate kinase: coaA.

[Modules complete in this genome]
Valine/isoleucine biosynthesis, pyruvate => valine / 2-oxobutanoate => isoleucine (M00019)
Pantothenate biosynthesis, valine/L-aspartate => pantothenate (M00119)
Coenzyme A biosynthesis, pantothenate => CoA (M00120)
